# RNA processing > organelle machinery > RNA modification > C-to-U RNA editing > PPR-type RNA editing factor activities > RNA editing factor (CRR22)

Organism: Erigeron canadensis
Source: MapMan bin assignment (PLAZA 5.0)

Genes assigned to this bin (1):
- ECA246G1324

Identifier: 16.11.3.3.4.45
Parent bin: RNA processing > organelle machinery > RNA modification > C-to-U RNA editing > PPR-type RNA editing factor activities
